Guanine degradation in Charadrius vociferus

Class: Purine metabolism. Proteins placed by automatic annotation (unreviewed entries).

Sub-pathway: xanthine from guanine
Step 1 of 1: guanine deaminase (EC 3.5.4.3). Genes: N301_11842 (A0A0A0AJT2)
  guanine + H2O + H(+) = xanthine + NH4(+) [RHEA:14665]
